Pyruvate fermentation in Ruminobacter amylophilus

Class: Fermentation. Proteins placed by automatic annotation (unreviewed entries).

Sub-pathway: formate from pyruvate
Step 1 of 1: formate C-acetyltransferase (EC 2.3.1.54). Genes: SAMN02910344_00840 (A0A662ZG41)
  formate + acetyl-CoA = pyruvate + CoA [RHEA:11844]
